Tp1g23960 targets
Thellungiella parvula, PlantRegMap

Method: promoter scan with the factor's binding motif, no further support

Genes with the motif in their promoter (306):
Tp4g26250, Tp2g25040, Tp4g14490, Tp1g05420, Tp1g09960, Tp1g05050, Tp2g18450, Tp6g00450, Tp5g05790, Tp6g07500, Tp6g34580, Tp1g25490, Tp2g19680, Tp1g36620, Tp4g14180, Tp1g00350, Tp7g22740, Tp1g28850, Tp5g17880, Tp3g04800, Tp3g33020, Tp7g23220, Tp5g30640, Tp5g30560, Tp1g22880,
Tp7g26490, Tp1g16500, Tp6g33540, Tp1g15280, Tp1g19420, Tp1g27710, Tp5g33080, Tp3g09930, Tp3g31140, Tp6g34830, Tp3g24230, Tp7g10750, Tp6g19130, Tp1g15570, Tp1g29050, Tp5g35830, Tp6g20670, Tp7g16110, Tp6g11760, Tp5g00770, Tp6g33320, Tp4g21100, Tp5g35330, Tp7g25400, Tp6g01160,
Tp1g21870, Tp4g03290, Tp1g17440, Tp5g11130, Tp7g15030, Tp5g34410, Tp5g16270, Tp3g06900, Tp7g36920, Tp5g06020, Tp2g00470, Tp6g40110, Tp5g31130, Tp1g22640, Tp1g11440, Tp7g00280, Tp6g02470, Tp4g15640, Tp6g29080, Tp2g15840, Tp5g14080, Tp5g33320, Tp4g12880, Tp1g28050, Tp1g28480,
Tp4g15900, Tp3g00570, Tp2g13270, Tp6g02480, Tp6g04120, Tp1g00500, Tp7g11740, Tp4g22830, Tp2g23690, Tp2g14240, Tp2g12140, Tp2g21400, Tp2g17250, Tp6g24140, Tp2g00900, Tp3g09800, Tp3g18010, Tp6g10880, Tp6g33370, Tp5g03870, Tp2g19230, Tp6g19790, Tp2g29750, Tp6g03150, Tp7g25770,
Tp5g10790, Tp4g23840, Tp6g37870, Tp1g03490, Tp4g23960, Tp7g02900, Tp1g15020, Tp3g05300, Tp4g01020, Tp2g06010, Tp2g16300, Tp7g28890, Tp6g26160, Tp7g11280, Tp2g08710, Tp1g22240, Tp4g16180, Tp5g29190, Tp1g27210, Tp7g05490, Tp3g15190, Tp4g21420, Tp3g09070, Tp6g08470, Tp6g31720,
Tp7g04020, Tp6g19590, Tp4g02610, Tp3g14020, Tp5g13290, Tp3g06440, Tp6g28460, Tp6g01900, Tp7g23970, Tp4g03600, Tp6g33240, Tp6g01950, Tp2g24070, Tp1g17520, Tp3g03250, Tp3g01640, Tp4g02310, Tp7g23900, Tp2g10570, Tp4g25990, Tp3g05840, Tp5g05560, Tp7g34350, Tp7g32870, Tp5g31890,
Tp1g11360, Tp5g30020, Tp7g35280, Tp3g00790, Tp6g37470, Tp4g23850, Tp6g06170, Tp1g16300, Tp5g10930, Tp3g17150, Tp5g01760, Tp6g39120, Tp4g10610, Tp7g17190, Tp1g09100, Tp3g06430, Tp4g02050, Tp2g00750, Tp7g07410, Tp6g06450, Tp7g00080, Tp6g30370, Tp5g14830, Tp6g20770, Tp7g04010,
Tp4g15310, Tp5g17520, Tp6g34460, Tp4g20160, Tp6g25720, Tp2g16320, Tp1g18330, Tp2g05760, Tp3g10660, Tp6g24100, Tp1g36280, Tp4g09940, Tp7g28410, Tp4g14120, Tp3g30820, Tp2g23040, Tp1g15010, Tp4g14500, Tp7g21630, Tp4g24280, Tp6g26220, Tp6g21330, Tp6g04110, Tp1g17820, Tp7g33350,
Tp7g22770, Tp1g32720, Tp6g35220, Tp1g21400, Tp3g17890, Tp2g08890, Tp1g07730, Tp3g14970, Tp1g25710, Tp1g13160, Tp5g26510, Tp1g20430, Tp2g28730, Tp4g29060, Tp6g37210, Tp7g34580, Tp6g29830, Tp4g16980, Tp3g03820, Tp7g14530, Tp5g03290, Tp6g03160, Tp2g09340, Tp7g19970, Tp7g07040,
Tp5g24590, Tp1g16510, Tp5g22310, Tp1g03620, Tp1g20700, Tp1g09520, Tp7g16820, Tp5g10090, Tp7g16910, Tp5g31140, Tp2g26720, Tp7g18130, Tp1g40220, Tp3g20650, Tp1g27460, Tp6g40570, Tp6g20430, Tp4g23930, Tp4g25720, Tp6g29580, Tp2g11870, Tp4g29180, Tp7g16640, Tp1g05410, Tp7g20940,
Tp6g26290, Tp1g19120, Tp1g29650, Tp7g16870, Tp5g03190, Tp1g26530, Tp7g36930, Tp7g22240, Tp1g40440, Tp4g15340, Tp1g14180, Tp1g14100, Tp5g32180, Tp7g35240, Tp1g27450, Tp1g14520, Tp6g33330, Tp3g13780, Tp2g18720, Tp6g37380, Tp4g13420, Tp3g17610, Tp7g12130, Tp3g05030, Tp7g34590,
Tp3g20580, Tp6g01880, Tp2g28610, Tp7g16650, Tp7g34420, Tp1g41830, Tp4g27110, Tp1g07780, Tp5g18450, Tp1g12600, Tp5g26320, Tp6g29570, Tp3g28700, Tp7g34860, Tp1g35720, Tp7g14860, Tp5g32890, Tp3g20360, Tp7g14390, Tp5g24380, Tp1g15910, Tp5g30650, Tp5g02070, Tp4g25750, Tp2g19030,
Tp4g19090, Tp1g17830, Tp1g05320, Tp3g22170, Tp2g30250, Tp1g10100
